Exchange/demand reaction in Varibaculum cambriense DNF00696
Subsystem of AGORA2 Varibaculum cambriense DNF00696, a genome-scale metabolic model of Varibaculum cambriense DNF00696, version 2.01. It holds 115 reactions and 103 genes.

reaction | equation | compartment | EC | gene rule | PMID
Demand for ATP, Cytosolic | ATP + H2O → ADP + H+ + phosphate | cytosol | - | - | -
DNA replication | → DNA replication | cytosol | - | Varibaculum_cambriense_DNF00696__.RAST.CDS.631 and Varibaculum_cambriense_DNF00696__.RAST.CDS.655 and unknown gene and Varibaculum_cambriense_DNF00696__.RAST.CDS.1034 and Varibaculum_cambriense_DNF00696__.RAST.CDS.1882 and (Varibaculum_cambriense_DNF00696__.RAST.CDS.239 or Varibaculum_cambriense_DNF00696__.RAST.CDS.1366 or Varibaculum_cambriense_DNF00696__.RAST.CDS.575) and unknown gene and Varibaculum_cambriense_DNF00696__.RAST.CDS.1893 and unknown gene and Varibaculum_cambriense_DNF00696__.RAST.CDS.1159 and Varibaculum_cambriense_DNF00696__.RAST.CDS.1162 and Varibaculum_cambriense_DNF00696__.RAST.CDS.1330 and Varibaculum_cambriense_DNF00696__.RAST.CDS.1446 and Varibaculum_cambriense_DNF00696__.RAST.CDS.1084 and Varibaculum_cambriense_DNF00696__.RAST.CDS.601 and Varibaculum_cambriense_DNF00696__.RAST.CDS.1883 and unknown gene and Varibaculum_cambriense_DNF00696__.RAST.CDS.794 and Varibaculum_cambriense_DNF00696__.RAST.CDS.1447 and Varibaculum_cambriense_DNF00696__.RAST.CDS.257 and Varibaculum_cambriense_DNF00696__.RAST.CDS.345 and Varibaculum_cambriense_DNF00696__.RAST.CDS.635 and Varibaculum_cambriense_DNF00696__.RAST.CDS.41 | -
Protein biosynthesis | → Protein biosynthesis | cytosol | - | Varibaculum_cambriense_DNF00696__.RAST.CDS.1429 and Varibaculum_cambriense_DNF00696__.RAST.CDS.1667 and Varibaculum_cambriense_DNF00696__.RAST.CDS.353 and unknown gene and Varibaculum_cambriense_DNF00696__.RAST.CDS.1409 and Varibaculum_cambriense_DNF00696__.RAST.CDS.886 and Varibaculum_cambriense_DNF00696__.RAST.CDS.1676 and Varibaculum_cambriense_DNF00696__.RAST.CDS.1666 and Varibaculum_cambriense_DNF00696__.RAST.CDS.1746 and Varibaculum_cambriense_DNF00696__.RAST.CDS.1778 and Varibaculum_cambriense_DNF00696__.RAST.CDS.1592 and Varibaculum_cambriense_DNF00696__.RAST.CDS.885 and Varibaculum_cambriense_DNF00696__.RAST.CDS.1677 and Varibaculum_cambriense_DNF00696__.RAST.CDS.890 and Varibaculum_cambriense_DNF00696__.RAST.CDS.883 and Varibaculum_cambriense_DNF00696__.RAST.CDS.1404 and Varibaculum_cambriense_DNF00696__.RAST.CDS.874 and Varibaculum_cambriense_DNF00696__.RAST.CDS.349 and Varibaculum_cambriense_DNF00696__.RAST.CDS.1675 and Varibaculum_cambriense_DNF00696__.RAST.CDS.1465 and Varibaculum_cambriense_DNF00696__.RAST.CDS.630 and Varibaculum_cambriense_DNF00696__.RAST.CDS.25 and Varibaculum_cambriense_DNF00696__.RAST.CDS.891 and Varibaculum_cambriense_DNF00696__.RAST.CDS.736 and Varibaculum_cambriense_DNF00696__.RAST.CDS.1331 and Varibaculum_cambriense_DNF00696__.RAST.CDS.205 and Varibaculum_cambriense_DNF00696__.RAST.CDS.1683 and unknown gene and Varibaculum_cambriense_DNF00696__.RAST.CDS.1678 and Varibaculum_cambriense_DNF00696__.RAST.CDS.320 and Varibaculum_cambriense_DNF00696__.RAST.CDS.1557 and unknown gene and Varibaculum_cambriense_DNF00696__.RAST.CDS.347 and Varibaculum_cambriense_DNF00696__.RAST.CDS.1593 and Varibaculum_cambriense_DNF00696__.RAST.CDS.882 and Varibaculum_cambriense_DNF00696__.RAST.CDS.1106 and Varibaculum_cambriense_DNF00696__.RAST.CDS.1094 and Varibaculum_cambriense_DNF00696__.RAST.CDS.1663 and Varibaculum_cambriense_DNF00696__.RAST.CDS.1682 and Varibaculum_cambriense_DNF00696__.RAST.CDS.1043 and Varibaculum_cambriense_DNF00696__.RAST.CDS.1770 and Varibaculum_cambriense_DNF00696__.RAST.CDS.1680 and Varibaculum_cambriense_DNF00696__.RAST.CDS.1038 and Varibaculum_cambriense_DNF00696__.RAST.CDS.887 and Varibaculum_cambriense_DNF00696__.RAST.CDS.1466 and Varibaculum_cambriense_DNF00696__.RAST.CDS.348 and Varibaculum_cambriense_DNF00696__.RAST.CDS.79 and Varibaculum_cambriense_DNF00696__.RAST.CDS.76 and (Varibaculum_cambriense_DNF00696__.RAST.CDS.431 or Varibaculum_cambriense_DNF00696__.RAST.CDS.1541) and Varibaculum_cambriense_DNF00696__.RAST.CDS.1850 and Varibaculum_cambriense_DNF00696__.RAST.CDS.875 and Varibaculum_cambriense_DNF00696__.RAST.CDS.634 and Varibaculum_cambriense_DNF00696__.RAST.CDS.753 and Varibaculum_cambriense_DNF00696__.RAST.CDS.636 and Varibaculum_cambriense_DNF00696__.RAST.CDS.889 and Varibaculum_cambriense_DNF00696__.RAST.CDS.1660 and Varibaculum_cambriense_DNF00696__.RAST.CDS.888 and Varibaculum_cambriense_DNF00696__.RAST.CDS.892 and Varibaculum_cambriense_DNF00696__.RAST.CDS.88 and Varibaculum_cambriense_DNF00696__.RAST.CDS.1090 and Varibaculum_cambriense_DNF00696__.RAST.CDS.884 and Varibaculum_cambriense_DNF00696__.RAST.CDS.1674 and Varibaculum_cambriense_DNF00696__.RAST.CDS.1679 and Varibaculum_cambriense_DNF00696__.RAST.CDS.1659 and (Varibaculum_cambriense_DNF00696__.RAST.CDS.329 or Varibaculum_cambriense_DNF00696__.RAST.CDS.810) and unknown gene and Varibaculum_cambriense_DNF00696__.RAST.CDS.792 and Varibaculum_cambriense_DNF00696__.RAST.CDS.229 and Varibaculum_cambriense_DNF00696__.RAST.CDS.941 and unknown gene and Varibaculum_cambriense_DNF00696__.RAST.CDS.24 and unknown gene and Varibaculum_cambriense_DNF00696__.RAST.CDS.1665 and Varibaculum_cambriense_DNF00696__.RAST.CDS.1779 and Varibaculum_cambriense_DNF00696__.RAST.CDS.1037 and Varibaculum_cambriense_DNF00696__.RAST.CDS.637 and Varibaculum_cambriense_DNF00696__.RAST.CDS.1681 | -
RNA transcription | → RNA transcription | cytosol | - | Varibaculum_cambriense_DNF00696__.RAST.CDS.1751 and unknown gene and Varibaculum_cambriense_DNF00696__.RAST.CDS.1093 and unknown genes and Varibaculum_cambriense_DNF00696__.RAST.CDS.1050 and Varibaculum_cambriense_DNF00696__.RAST.CDS.653 and Varibaculum_cambriense_DNF00696__.RAST.CDS.1664 and Varibaculum_cambriense_DNF00696__.RAST.CDS.629 and unknown gene and Varibaculum_cambriense_DNF00696__.RAST.CDS.297 and Varibaculum_cambriense_DNF00696__.RAST.CDS.1752 and Varibaculum_cambriense_DNF00696__.RAST.CDS.1157 | -
Boundary reactions, cytosol, leaves the system: 5-deoxyribose; Hydroquinone; teichuronic acid (GlcA + GalNac, 45 repeating unit).
Boundary reactions, cytosol, both ways: 4,5-dihydroxy-2,3-pentanedione; Produced biomass; Peptidoglycan polymer (n-1 subunits).
Boundary reactions, extracellular space, both ways: meso-2,6-Diaminoheptanedioate; 4-hydroxybenzoate; Acetate; Acetaldehyde; N-acetyl-D-glucosamine; D-alanine; L-alanine; L-alanyl-L-aspartate; L-alanyl-L-glutamine; L-alanyl-L-glutamate; L-alanylglycine; L-alanyl-L-histidine; L-alanyl-L-leucine; L-alanyl-L-threonine; L-arabinose; Arbutin; L-asparagine; calcium(2+); Cadmium; L-cysteinylglycine; Choline; Chloride; Carbon dioxide; Co2+; Cu2+; Cytidine; 2-deoxy-D-ribose; Ethanol; Fe2+; Fe3+; Folate; Formate; D-Fructose; Fumarate; D-Galactose; galactitol; D-Glucosamine; D-glucose; Glycine; Glycyl-L-asparagine; Glycyl-L-aspartate; Glycerol; Glycerol 3-phosphate; Gly-Cys; Glycyl-L-glutamine; Glycyl-L-glutamate; Glycylleucine; Glycyl-L-methionine; Glycylphenylalanine; Glycylproline; Glycyl-L-tyrosine; proton; Water; Hg2+; Hypoxanthine; L-isoleucine; myo-inositol; potassium; L-lactate; lanosterol; L-leucine; L-lysine; Maltose; D-Mannose; D-Methionine; L-methionine; L-methionyl-L-alanine; L-methionine-R-sulfoxide; L-Methionine Sulfoxide; magnesium; Mn2+; D-Mannitol; Menaquinone 7; Sodium; Nicotinate; Ammonium; Nitrite; Nitrate; O2; octadecanoate (n-C18:0); Lead; Protoheme; hydrogenphosphate; (R)-Pantothenate; Diphosphate; L-proline; D-ribose; Salicin; D-glucitol; D-serine; L-serine; sulfate; Spermidine; Succinate; Sucrose; Thiamin; Thymidine; Trehalose; L-tryptophan; L-tyrosine; uracil; L-valine; Xanthine; aldehydo-D-xylose; Zinc.